Pathway: Methane metabolism - Microbacter sp. GSS18
KEGG pathway mica00680
Organism: Microbacter sp. GSS18 (Prokaryotes > Bacteria > Bacteroidota > Microbacter)
Projected from a reference pathway through KEGG orthologs, so not all of it need apply to this organism.
Class: Metabolism > Energy metabolism

[Formaldehyde assimilation, ribulose monophosphate pathway (module M00345, complete in this genome)]
(1) D-Ribulose 5-phosphate + Formaldehyde <=> D-arabino-Hex-3-ulose 6-phosphate (R05338, EC 4.1.2.43). Catalysed by 3-hexulose-6-phosphate synthase: P0L94_12760.
(2) D-arabino-Hex-3-ulose 6-phosphate <=> D-Fructose 6-phosphate (R05339, EC 5.3.1.27). Catalysed by 6-phospho-3-hexuloisomerase: hxlB (P0L94_12765).
(3) D-Fructose 6-phosphate => D-Fructose 1,6-bisphosphate. ATP + D-Fructose 6-phosphate <=> ADP + D-Fructose 1,6-bisphosphate (R00756, EC 2.7.1.11). Catalysed by ATP-dependent phosphofructokinase / diphosphate-dependent phosphofructokinase: P0L94_07445.
(4) D-Fructose 1,6-bisphosphate <=> D-Glyceraldehyde 3-phosphate. D-Fructose 1,6-bisphosphate <=> Glycerone phosphate + D-Glyceraldehyde 3-phosphate (R01068, EC 4.1.2.13). Catalysed by fructose-bisphosphate aldolase, class II: fbaA (P0L94_02640); fructose-bisphosphate aldolase, class I: P0L94_10080.

[Serine biosynthesis, glycerate-3P => serine (module M00020, complete in this genome)]
(1) 3-Phospho-D-glycerate => 3-Phosphonooxypyruvate. 3-Phospho-D-glycerate + NAD+ <=> 3-Phosphonooxypyruvate + NADH + H+ (R01513, EC 1.1.1.95). Catalysed by D-3-phosphoglycerate dehydrogenase / 2-oxoglutarate reductase: serA (P0L94_03610).
(2) 3-Phosphonooxypyruvate => O-Phospho-L-serine. O-Phospho-L-serine + 2-Oxoglutarate <=> 3-Phosphonooxypyruvate + L-Glutamate (R04173, EC 2.6.1.52). Catalysed by phosphoserine aminotransferase: serC (P0L94_01730).
(3) O-Phospho-L-serine => L-Serine. O-Phospho-L-serine + H2O <=> L-Serine + Orthophosphate (R00582, EC 3.1.3.3). Catalysed by phosphoserine phosphatase: serB (P0L94_05690).

[F420 biosynthesis, archaea (module M00378, partly present)]
(1) 5-Amino-6-(1-D-ribitylamino)uracil => 5-Amino-5-(4-hydroxybenzyl)-6-(D-ribitylimino)-5,6-dihydrouracil. 5-Amino-6-(1-D-ribitylamino)uracil + L-Tyrosine + S-Adenosyl-L-methionine <=> 5-Amino-5-(4-hydroxybenzyl)-6-(D-ribitylimino)-5,6-dihydrouracil + Iminoglycine + L-Methionine + 5'-Deoxyadenosine (R12161, EC 2.5.1.147). Catalysed by FO synthase: cofG (P0L94_12405).
(2) 5-Amino-5-(4-hydroxybenzyl)-6-(D-ribitylimino)-5,6-dihydrouracil => 7,8-Didemethyl-8-hydroxy-5-deazariboflavin. 5-Amino-5-(4-hydroxybenzyl)-6-(D-ribitylimino)-5,6-dihydrouracil + S-Adenosyl-L-methionine <=> 7,8-Didemethyl-8-hydroxy-5-deazariboflavin + Ammonia + L-Methionine + 5'-Deoxyadenosine (R12162, EC 4.3.1.32). Catalysed by FO synthase: cofG.
(3) New starting compound: (2S)-2-Phospholactate => (2S)-Lactyl-2-diphospho-5'-guanosine. (2S)-2-Phospholactate + GTP <=> (2S)-Lactyl-2-diphospho-5'-guanosine + Diphosphate (R09397, EC 2.7.7.68). Catalysed by 2-phospho-L-lactate/phosphoenolpyruvate guanylyltransferase: cofC (P0L94_12420).
(4) (2S)-Lactyl-2-diphospho-5'-guanosine + 7,8-Didemethyl-8-hydroxy-5-deazariboflavin => Coenzyme F420-0. 7,8-Didemethyl-8-hydroxy-5-deazariboflavin + (2S)-Lactyl-2-diphospho-5'-guanosine <=> Coenzyme F420-0 + GMP (R09398, EC 2.7.8.28). Catalysed by LPPG:FO 2-phospho-L-lactate transferase: cofD (P0L94_12430).
(5) Coenzyme F420-0 => Coenzyme F420-1. Coenzyme F420-0 + GTP + L-Glutamate <=> Coenzyme F420-1 + GDP + Orthophosphate (R09399, EC 6.3.2.31). Catalysed by dehydro coenzyme F420 reductase / coenzyme F420-0:L-glutamate ligase / coenzyme F420-1:gamma-L-glutamate ligase: cofE (P0L94_12005).
(6) Coenzyme F420-1 => Coenzyme F420. Coenzyme F420-1 + GTP + L-Glutamate <=> Coenzyme F420 + GDP + Orthophosphate (R09400, EC 6.3.2.34). Catalysed by dehydro coenzyme F420 reductase / coenzyme F420-0:L-glutamate ligase / coenzyme F420-1:gamma-L-glutamate ligase: cofE.

[Further reactions]
  Glycine => L-Serine. 5,10-Methylenetetrahydrofolate + Glycine + H2O <=> Tetrahydrofolate + L-Serine (R00945, EC 2.1.2.1). Catalysed by glycine hydroxymethyltransferase: P0L94_09555, P0L94_16750.
  2-Phospho-D-glycerate <=> Phosphoenolpyruvate. 2-Phospho-D-glycerate <=> Phosphoenolpyruvate + H2O (R00658, EC 4.2.1.11). Catalysed by enolase 1/2/3: eno (P0L94_02455).
  Phosphoenolpyruvate => Oxaloacetate. Orthophosphate + Oxaloacetate <=> H2O + Phosphoenolpyruvate + CO2 (R00345, EC 4.1.1.31). Catalysed by phosphoenolpyruvate carboxylase: P0L94_02395.
  Oxaloacetate => (S)-Malate. (S)-Malate + NAD+ <=> Oxaloacetate + NADH + H+ (R00342, EC 1.1.1.37). Catalysed by malate dehydrogenase: P0L94_15180.
  5,10-Methylenetetrahydromethanopterin => 5-Methyl-5,6,7,8-tetrahydromethanopterin. 5,10-Methylenetetrahydromethanopterin + Reduced coenzyme F420 <=> 5-Methyl-5,6,7,8-tetrahydromethanopterin + Coenzyme F420 (R04464, EC 1.5.98.2). Catalysed by 5,10-methylenetetrahydromethanopterin reductase: P0L94_12400.
  Acetate <=> Acetyl phosphate. ATP + Acetate <=> ADP + Acetyl phosphate (R00315, EC 2.7.2.1). Catalysed by acetate kinase: P0L94_01220.
  Acetyl phosphate <=> Acetyl-CoA. Acetyl-CoA + Orthophosphate <=> CoA + Acetyl phosphate (R00230, EC 2.3.1.8). Catalysed by phosphate acetyltransferase: pta (P0L94_01215).
  Acetate <=> Acetyl-CoA. ATP + Acetate + CoA <=> AMP + Diphosphate + Acetyl-CoA (R00235, EC 6.2.1.1). Catalysed by acetyl-CoA synthetase: acs (P0L94_01320), P0L94_15280, acsA (P0L94_16900).
  (2R)-O-Phospho-3-sulfolactate => (2R)-3-Sulfolactate. (2R)-O-Phospho-3-sulfolactate + H2O <=> (2R)-3-Sulfolactate + Orthophosphate (R05789, EC 3.1.3.71). Catalysed by 2-phosphosulfolactate phosphatase: P0L94_10815.
  (2R)-3-Sulfolactate => 3-Sulfopyruvate. (2R)-3-Sulfolactate + NAD+ <=> 3-Sulfopyruvate + NADH + H+ (R07136, EC 1.1.1.37). Catalysed by malate dehydrogenase: P0L94_15180.
  3-Sulfopyruvate => Sulfoacetaldehyde. 3-Sulfopyruvate <=> Sulfoacetaldehyde + CO2 (R05774, EC 4.1.1.79). Catalysed by sulfopyruvate decarboxylase subunit alpha: P0L94_10135.
  D-Fructose 1,6-bisphosphate => D-Fructose 6-phosphate. D-Fructose 1,6-bisphosphate + H2O <=> D-Fructose 6-phosphate + Orthophosphate (R00762, EC 3.1.3.11). Catalysed by fructose-1,6-bisphosphatase II: glpX (P0L94_02645).
  L-Serine => 5,10-Methylenetetrahydromethanopterin. L-Serine + 5,6,7,8-Tetrahydromethanopterin <=> 5,10-Methylenetetrahydromethanopterin + Glycine + H2O (R09099, EC 2.1.2.1). Catalysed by glycine hydroxymethyltransferase: P0L94_09555, P0L94_16750.
  2-Phospho-D-glycerate <=> 3-Phospho-D-glycerate (R01518, EC 5.4.2.11). Catalysed by 2,3-bisphosphoglycerate-dependent phosphoglycerate mutase: P0L94_01545.
  Phosphoenolpyruvate => Enolpyruvoyl-2-diphospho-5'-guanosine. Phosphoenolpyruvate + GTP <=> Enolpyruvoyl-2-diphospho-5'-guanosine + Diphosphate (R12646, EC 2.7.7.105). Catalysed by 2-phospho-L-lactate/phosphoenolpyruvate guanylyltransferase: cofC.
  Enolpyruvoyl-2-diphospho-5'-guanosine + 7,8-Didemethyl-8-hydroxy-5-deazariboflavin => Dehydro coenzyme F420-0. Enolpyruvoyl-2-diphospho-5'-guanosine + 7,8-Didemethyl-8-hydroxy-5-deazariboflavin <=> GMP + Dehydro coenzyme F420-0 (R12648, EC 2.7.8.28). Catalysed by LPPG:FO 2-phospho-L-lactate transferase: cofD.
  Dehydro coenzyme F420-0 => Coenzyme F420-0. Coenzyme F420-0 + FMN <=> Dehydro coenzyme F420-0 + Reduced FMN (R12720, EC 1.3.8.17). Catalysed by dehydro coenzyme F420 reductase / coenzyme F420-0:L-glutamate ligase / coenzyme F420-1:gamma-L-glutamate ligase: cofE.
  Pyruvate => Phosphoenolpyruvate. ATP + Pyruvate + H2O <=> AMP + Phosphoenolpyruvate + Orthophosphate (R00199, EC 2.7.9.2). Catalysed by pyruvate, water dikinase: ppsA (P0L94_09290).

[Modules complete in this genome]
  Serine biosynthesis, glycerate-3P => serine (M00020)
  Formaldehyde assimilation, ribulose monophosphate pathway (M00345)
